Glycine biosynthesis in Aliidiomarina iranensis

Class: Amino-acid biosynthesis. Proteins placed by automatic annotation (unreviewed entries).

Sub-pathway: glycine from L-serine
Step 1 of 1: glycine hydroxymethyltransferase (EC 2.1.2.1). Genes: glyA (CWE08_11770, A0A432VPW0)
  (6R)-5,10-methylene-5,6,7,8-tetrahydrofolate + glycine + H2O = (6S)-5,6,7,8-tetrahydrofolate + L-serine [RHEA:15481]
